AGORA2 Streptococcus mutans ERR2221174: Citric acid cycle
Organism: Streptococcus mutans ERR2221174
10 reactions and 7 genes.

1. aconitase (half-reaction A, Citrate hydro-lyase), EC 4.2.1.3
   Citrate ⇌ cis-Aconitate + H2O  (cytosol)
   Genes: unknown gene and ERR2221174.contigs.RAST.CDS.654

2. aconitase (half-reaction B, Isocitrate hydro-lyase), EC 4.2.1.3
   cis-Aconitate + H2O ⇌ Isocitrate  (cytosol)
   Genes: ERR2221174.contigs.RAST.CDS.654 and unknown gene

3. isocitrate dehydrogenase NAD, EC 1.1.1.41
   Isocitrate + NAD+ ⇌ 2-Oxoglutarate + CO2 + NADH  (cytosol)

4. isocitrate dehydrogenase (NADP), EC 1.1.1.42
   Isocitrate + NADP+ ⇌ 2-Oxoglutarate + CO2 + NADPH  (cytosol)

5. Citrate Lyase, EC 4.1.3.6
   Citrate → Acetate + Oxaloacetate  (cytosol)
   Genes: ERR2221174.contigs.RAST.CDS.1739 or ERR2221174.contigs.RAST.CDS.1738 or ERR2221174.contigs.RAST.CDS.1740

6. Oxaloacetate synthase, reversible, EC 2.3.3.1, 2.3.3.3, 4.1.3.7
   Citrate + CoA + H+ ⇌ Acetyl-CoA + H2O + Oxaloacetate  (cytosol)
   Genes: ERR2221174.contigs.RAST.CDS.655

7. phosphoenolpyruvate carboxykinase, EC 4.1.1.49
   ATP + Oxaloacetate → ADP + CO2 + Phosphoenolpyruvate  (cytosol)
   Genes: ERR2221174.contigs.RAST.CDS.1761

8. fumarate reductase, EC 1.3.99.1
   2-Demethylmenaquinol 8 + Fumarate → 2-Demethylmenaquinone 8 + Succinate  (cytosol)

9. fumarate reductase, EC 1.3.99.1
   Fumarate + Ubiquinol-8 → Ubiquinone-8 + Succinate  (cytosol)

10. malic enzyme (NAD), EC 1.1.1.38
   L-malate + NAD+ → CO2 + NADH + Pyruvate  (cytosol)
   Genes: ERR2221174.contigs.RAST.CDS.324